Wybutosine-tRNA(Phe) biosynthesis in Stylophora pistillata

Class: tRNA modification. Proteins placed by automatic annotation (unreviewed entries).

Member: tRNA 4-demethylwyosine synthase (AdoMet-dependent) (EC 4.1.3.44). Genes: tyw1 (AWC38_SpisGene7947, A0A2B4SDC4)
  N(1)-methylguanosine(37) in tRNA(Phe) + pyruvate + S-adenosyl-L-methionine = 4-demethylwyosine(37) in tRNA(Phe) + 5'-deoxyadenosine + L-methionine + CO2 + H2O [RHEA:36347]
Member: tRNA(Phe) 7-[(3-amino-3-carboxypropyl)-4-demethylwyosine(37)-N(4)]-methyltransferase (EC 2.1.1.282). Genes: TYW3 (AWC38_SpisGene9392, A0A2B4SBL3)
  4-demethyl-7-[(3S)-3-amino-3-carboxypropyl]wyosine(37) in tRNA(Phe) + S-adenosyl-L-methionine = 7-[(3S)-3-amino-3-carboxypropyl]wyosine(37) in tRNA(Phe) + S-adenosyl-L-homocysteine + H(+) [RHEA:36635]
Member: tRNA(Phe) {7-[3-amino-3-(methoxycarbonyl)propyl]wyosine(37)-N}-methoxycarbonyltransferase (EC 2.3.1.231); tRNA(Phe) [7-(3-amino-3-carboxypropyl)wyosine(37)-O]-methyltransferase (EC 2.1.1.290). Genes: Lcmt2 (AWC38_SpisGene1921, A0A2B4SXT0)
  7-[(3S)-(3-amino-3-methoxycarbonyl)propyl]wyosine(37) in tRNA(Phe) + S-adenosyl-L-methionine + CO2 = wybutosine(37) in tRNA(Phe) + S-adenosyl-L-homocysteine + 2 H(+) [RHEA:37119]
  7-[(3S)-3-amino-3-carboxypropyl]wyosine(37) in tRNA(Phe) + S-adenosyl-L-methionine = 7-[(3S)-(3-amino-3-methoxycarbonyl)propyl]wyosine(37) in tRNA(Phe) + S-adenosyl-L-homocysteine [RHEA:36903]
